L-methionine salvage cycle I (bacteria and plants)

Organism: Panicum virgatum
Source: SwitchgrassCyc enzyme list, placed on PMN pathways by enzyme name (computationally predicted pathway/genome database)

Identifier: PWY-7528
Synonyms: 5'-methylthioadenosine cycle; MTA cycle; Yang cycle
Pathway class: L-methionine Salvage
Sub-pathways: S-methyl-5'-thioadenosine degradation I; spermidine biosynthesis I; S-adenosyl-L-methionine biosynthesis
Evidence in the reference record: computational

Summary (from the reference record of this pathway):
The biosynthesis of several important metabolites involves the consumption of L-methionine through the utilization of S-adenosyl-L-methionine (SAM), in a reaction that releases S-methyl-5'-thioadenosine (MTA). These metabilites include polyamines (see spermine biosynthesis, spermidine biosynthesis I and aminopropylcadaverine biosynthesis), ethene (see ethylene biosynthesis I (plants)), and bacterial auto-inducers (see autoinducer AI-1 biosynthesis). S-methyl-5'-thioadenosine is a strong inhibitor of polyamine biosynthesis and transmethylation reactions, and its concentration is tightly regulated through the methionine salvage cycle, where MTA is recycled through a series of reactions back to L-methionine. The methionine salvage pathway, also called the Yang cycle, is present with some variations in all types of organisms [PMID 19946895] (Escherichia coli is a notorious exception). It has been partially characterized from a number of organisms, including bacteria [PMID 8227039, 7852397, 8694776, 9880484, 11371200], plants, yeast [PMID 3906034], protozoal parasites [PMID 8585735, 11443076] and rat [PMID 7007366, 7068632, 7852397]. The pathway was best studied in the Gram-negative bacterium Klebsiella pneumoniae. While most of the pathway is conserved among all organisms, several variants exist that differ in the initial steps of the pathway, between S-methyl-5'-thioadenosine (MTA) and 5-(methylthio)ribulose 1-phosphate (MTRP). These variants, describing bacteria and plants, higher eukaryotes, and protozoa, are described by several pathways under S-methyl-5'-thioadenosine Degradation. This metabolic differences in the early steps of the methionine salvage pathway are being exploited for developing new drugs targeted against pathogenic microorganisms [PMID 2854458, 2153115, 1929327]. Several variants of the methionine salvage cycle are available in MetaCyc. The pathway shown here operates in bacteria and plants and includes polyamine biosynthesis. About This Pathway The pathway shown here depicts the formation of MTA by the production of the polyamine spermidine, although MTA is also formed during the biosynthesis of other polyamines. Unlike in higher eukaryotes, where the recycling of MTA to methionine starts with phosphorolytic cleavage by EC 2.4.2.28, S-methyl-5′-thioadenosine phosphorylase to yield S-(methyl-5-thio-α-D-ribose 1-phosphate, in most bacteria and plants this conversion is achieved by the action of two enzymes - EC 3.2.2.16, methylthioadenosine nucleosidase and EC 2.7.1.100, S-methyl-5-thioribose kinase, via the intermediate S-methyl-5-thio-D-ribose [PMID 8694776, 10574451] (see S-methyl-5'-thioadenosine degradation I). Once S-(methyl-5-thio-α-D-ribose 1-phosphate is formed, it is recycled back to L-methionine in 6 steps, comprising an isomerase, a dehydratase, an enolase, a phosphatase, an oxygenase, and a transaminase. The last enzyme, a glutamine-dependent transaminase, produces the byproduct 2-oxoglutaramate, which is believed to be toxic. Thus an additional enzyme, an ω-amidase that converts the latter to 2-oxoglutarate, is also considered a part of the pathway [PMID 24837359]. A few notes of interest about the enzymes of this pathway At least in some strains, such as Bacillus subtilis, EC 5.3.2.5, 2,3-diketo-5-methylthiopentyl-1-phosphate enolase, is a one of the few members of the RubisCO protein family [PMID 17352497]. The reaction catalyzed by EC 1.13.11.54, acireductone dioxygenase [iron(II)-requiring], can occur non-enzymatically in the presence of air. It is yet unknown whether the non-enzymatic reaction occurs in vivo [PMID 7852397]. If the enzyme that usually catalyzes this reaction binds a Ni2+ instead of Fe2+, it catalyzes a different reaction (EC 1.13.11.53, acireductone dioxygenase (Ni2+-requiring)), forming a shunt of the methionine salvage pathway (see 3-methylthiopropanoate biosynthesis) [PMID 7852397, 9880484, 11371200]. While the purpose of this shunt is yet unknown, it has been suggested that it may provide a mechanism for regulating L-methionine levels in vivo [PMID 11371200]. In some organisms, such as Klebsiella oxytoca, the reactions catalyzed by EC 5.3.2.5, 2,3-diketo-5-methylthiopentyl-1-phosphate enolase (MtnW) and EC 3.1.3.87, 2-hydroxy-3-keto-5-methylthiopentenyl-1-phosphate phosphatase (MtnX) are catalyzed by a single enzyme, EC 3.1.3.77, acireductone synthase (MtnC).

Steps:
[S-adenosyl-L-methionine biosynthesis]
1. ATP + L-methionine + H2O => S-adenosyl-L-methionine + phosphate + diphosphate (EC 2.5.1.6; S-ADENMETSYN-RXN)
   enzyme: methionine adenosyltransferase, encoded by Pavir.3NG187374, Pavir.5NG344500, Pavir.5NG209700, Pavir.9KG015156, Pavir.3KG131900, Pavir.5KG263300, Pavir.5KG215200, Pavir.9NG074700
[spermidine biosynthesis I]
2. S-adenosyl-L-methionine + H+ => S-adenosyl 3-(methylsulfanyl)propylamine + CO2 (EC 4.1.1.50; SAMDECARB-RXN)
   enzyme: S-adenosylmethionine decarboxylase, encoded by Pavir.7KG226500, Pavir.2KG341300, Pavir.1NG343600, Pavir.3KG140800, Pavir.1KG378100, Pavir.7NG255000, Pavir.2NG336090
3. putrescine + S-adenosyl 3-(methylsulfanyl)propylamine => H+ + spermidine + S-methyl-5'-thioadenosine (EC 2.5.1.16; SPERMIDINESYN-RXN)
   enzyme: spermidine synthase, encoded by Pavir.1NG144400, Pavir.2KG247600, Pavir.9KG547300, Pavir.1KG150100, Pavir.7NG121000, Pavir.2NG287100
[S-methyl-5'-thioadenosine degradation I]
4. S-methyl-5'-thioadenosine + H2O => 5-(methylsulfanyl)-D-ribose + adenine (EC 3.2.2.9, 3.2.2.16; METHYLTHIOADENOSINE-NUCLEOSIDASE-RXN)
   enzyme: 5'-methylthioadenosine nucleosidase, encoded by Pavir.4KG005600, Pavir.4KG005700, Pavir.3KG080700, Pavir.4NG009000
5. ATP + 5-(methylsulfanyl)-D-ribose => H+ + ADP + S-methyl-5-thio-α-D-ribose 1-phosphate (EC 2.7.1.100; 5-METHYLTHIORIBOSE-KINASE-RXN)
   enzyme: MTR kinase, encoded by Pavir.7KG385100, Pavir.7NG432500

Genes (27): Pavir.3NG187374, Pavir.5NG344500, Pavir.5NG209700, Pavir.9KG015156, Pavir.3KG131900, Pavir.5KG263300, Pavir.5KG215200, Pavir.9NG074700, Pavir.7KG226500, Pavir.2KG341300, Pavir.1NG343600, Pavir.3KG140800, Pavir.1KG378100, Pavir.7NG255000, Pavir.2NG336090, Pavir.1NG144400, Pavir.2KG247600, Pavir.9KG547300, Pavir.1KG150100, Pavir.7NG121000, Pavir.2NG287100, Pavir.4KG005600, Pavir.4KG005700, Pavir.3KG080700, Pavir.4NG009000, Pavir.7KG385100, Pavir.7NG432500
